Histidine metabolism in Yarrowia lipolytica CLIB122
Subsystem of eciYali (ecModels, model), a genome-scale metabolic model of Yarrowia lipolytica CLIB122. It holds 60 reactions and 11 genes.

reaction | equation | compartment | EC | gene rule | PMID
arm_y000172: aldehyde dehydrogenase (3-aminopropanal, NAD) (arm) | H2O + NAD + 3-aminopropanal -> pmet_y000172 | cytoplasm | - | YALI0C03025g or YALI0D07942g or YALI0E00264g or YALI0F04444g | -
y000172No1: aldehyde dehydrogenase (3-aminopropanal, NAD) (No1) | pmet_y000172 + 4.1152e-06 prot_Q6CD79 -> beta-alanine + 2 H+ + NADH | cytoplasm | - | YALI0C03025g | -
y000172No2: aldehyde dehydrogenase (3-aminopropanal, NAD) (No2) | pmet_y000172 + 5.2411e-06 prot_Q6C9V7 -> beta-alanine + 2 H+ + NADH | cytoplasm | - | YALI0D07942g | -
y000172No3: aldehyde dehydrogenase (3-aminopropanal, NAD) (No3) | pmet_y000172 + 4.1152e-06 prot_Q6C7J6 -> beta-alanine + 2 H+ + NADH | cytoplasm | - | YALI0E00264g | -
y000172No4: aldehyde dehydrogenase (3-aminopropanal, NAD) (No4) | pmet_y000172 + 5.2411e-06 prot_Q6C2W9 -> beta-alanine + 2 H+ + NADH | cytoplasm | - | YALI0F04444g | -
arm_y000173: aldehyde dehydrogenase (acetaldehyde, NADP) (arm) | acetaldehyde + H2O + NADP(+) -> pmet_y000173 | cytoplasm | - | YALI0C03025g or YALI0D07942g or YALI0E00264g or YALI0F04444g | -
y000173No1: aldehyde dehydrogenase (acetaldehyde, NADP) (No1) | 1.41e-05 prot_Q6CD79 + pmet_y000173 -> acetate + 2 H+ + NADPH | cytoplasm | - | YALI0C03025g | -
y000173No2: aldehyde dehydrogenase (acetaldehyde, NADP) (No2) | 7.7375e-06 prot_Q6C9V7 + pmet_y000173 -> acetate + 2 H+ + NADPH | cytoplasm | - | YALI0D07942g | -
y000173No3: aldehyde dehydrogenase (acetaldehyde, NADP) (No3) | 1.41e-05 prot_Q6C7J6 + pmet_y000173 -> acetate + 2 H+ + NADPH | cytoplasm | - | YALI0E00264g | -
y000173No4: aldehyde dehydrogenase (acetaldehyde, NADP) (No4) | 7.7375e-06 prot_Q6C2W9 + pmet_y000173 -> acetate + 2 H+ + NADPH | cytoplasm | - | YALI0F04444g | -
arm_y000174: aldehyde dehydrogenase (acetylaldehyde, NAD) (arm) | acetaldehyde + H2O + NAD -> pmet_y000174 | mitochondrion | - | YALI0C03025g or YALI0D07942g or YALI0E00264g or YALI0F04444g | -
y000174No1: aldehyde dehydrogenase (acetylaldehyde, NAD) (No1) | 1.41e-05 prot_Q6CD79 [cytoplasm] + pmet_y000174 [mitochondrion] -> acetate [mitochondrion] + 2 H+ [mitochondrion] + NADH [mitochondrion] | several | - | YALI0C03025g | -
y000174No2: aldehyde dehydrogenase (acetylaldehyde, NAD) (No2) | 7.7375e-06 prot_Q6C9V7 [cytoplasm] + pmet_y000174 [mitochondrion] -> acetate [mitochondrion] + 2 H+ [mitochondrion] + NADH [mitochondrion] | several | - | YALI0D07942g | -
y000174No3: aldehyde dehydrogenase (acetylaldehyde, NAD) (No3) | 1.41e-05 prot_Q6C7J6 [cytoplasm] + pmet_y000174 [mitochondrion] -> acetate [mitochondrion] + 2 H+ [mitochondrion] + NADH [mitochondrion] | several | - | YALI0E00264g | -
y000174No4: aldehyde dehydrogenase (acetylaldehyde, NAD) (No4) | 7.7375e-06 prot_Q6C2W9 [cytoplasm] + pmet_y000174 [mitochondrion] -> acetate [mitochondrion] + 2 H+ [mitochondrion] + NADH [mitochondrion] | several | - | YALI0F04444g | -
arm_y000175: aldehyde dehydrogenase (acetylaldehyde, NADP) (arm) | acetaldehyde + H2O + NADP(+) -> pmet_y000175 | mitochondrion | - | YALI0C03025g or YALI0D07942g or YALI0E00264g or YALI0F04444g | -
y000175No1: aldehyde dehydrogenase (acetylaldehyde, NADP) (No1) | 1.41e-05 prot_Q6CD79 [cytoplasm] + pmet_y000175 [mitochondrion] -> acetate [mitochondrion] + 2 H+ [mitochondrion] + NADPH [mitochondrion] | several | - | YALI0C03025g | -
y000175No2: aldehyde dehydrogenase (acetylaldehyde, NADP) (No2) | 7.7375e-06 prot_Q6C9V7 [cytoplasm] + pmet_y000175 [mitochondrion] -> acetate [mitochondrion] + 2 H+ [mitochondrion] + NADPH [mitochondrion] | several | - | YALI0D07942g | -
y000175No3: aldehyde dehydrogenase (acetylaldehyde, NADP) (No3) | 1.41e-05 prot_Q6C7J6 [cytoplasm] + pmet_y000175 [mitochondrion] -> acetate [mitochondrion] + 2 H+ [mitochondrion] + NADPH [mitochondrion] | several | - | YALI0E00264g | -
y000175No4: aldehyde dehydrogenase (acetylaldehyde, NADP) (No4) | 7.7375e-06 prot_Q6C2W9 [cytoplasm] + pmet_y000175 [mitochondrion] -> acetate [mitochondrion] + 2 H+ [mitochondrion] + NADPH [mitochondrion] | several | - | YALI0F04444g | -
arm_y000176: aldehyde dehydrogenase (indole-3-acetaldehyde, NAD) (arm) | H2O + indol-3-ylacetaldehyde + NAD -> pmet_y000176 | mitochondrion | - | YALI0C03025g or YALI0D07942g or YALI0E00264g or YALI0F04444g | -
y000176No1: aldehyde dehydrogenase (indole-3-acetaldehyde, NAD) (No1) | 4.1152e-06 prot_Q6CD79 [cytoplasm] + pmet_y000176 [mitochondrion] -> 2 H+ [mitochondrion] + indole-3-acetate [mitochondrion] + NADH [mitochondrion] | several | - | YALI0C03025g | -
y000176No2: aldehyde dehydrogenase (indole-3-acetaldehyde, NAD) (No2) | 5.2411e-06 prot_Q6C9V7 [cytoplasm] + pmet_y000176 [mitochondrion] -> 2 H+ [mitochondrion] + indole-3-acetate [mitochondrion] + NADH [mitochondrion] | several | - | YALI0D07942g | -
y000176No3: aldehyde dehydrogenase (indole-3-acetaldehyde, NAD) (No3) | 4.1152e-06 prot_Q6C7J6 [cytoplasm] + pmet_y000176 [mitochondrion] -> 2 H+ [mitochondrion] + indole-3-acetate [mitochondrion] + NADH [mitochondrion] | several | - | YALI0E00264g | -
y000176No4: aldehyde dehydrogenase (indole-3-acetaldehyde, NAD) (No4) | 5.2411e-06 prot_Q6C2W9 [cytoplasm] + pmet_y000176 [mitochondrion] -> 2 H+ [mitochondrion] + indole-3-acetate [mitochondrion] + NADH [mitochondrion] | several | - | YALI0F04444g | -
arm_y000177: aldehyde dehydrogenase (indole-3-acetaldehyde, NADP) (arm) | H2O + indol-3-ylacetaldehyde + NADP(+) -> pmet_y000177 | cytoplasm | - | YALI0C03025g or YALI0D07942g or YALI0E00264g or YALI0F04444g | -
y000177No1: aldehyde dehydrogenase (indole-3-acetaldehyde, NADP) (No1) | 4.1152e-06 prot_Q6CD79 + pmet_y000177 -> 2 H+ + indole-3-acetate + NADPH | cytoplasm | - | YALI0C03025g | -
y000177No2: aldehyde dehydrogenase (indole-3-acetaldehyde, NADP) (No2) | 5.2411e-06 prot_Q6C9V7 + pmet_y000177 -> 2 H+ + indole-3-acetate + NADPH | cytoplasm | - | YALI0D07942g | -
y000177No3: aldehyde dehydrogenase (indole-3-acetaldehyde, NADP) (No3) | 4.1152e-06 prot_Q6C7J6 + pmet_y000177 -> 2 H+ + indole-3-acetate + NADPH | cytoplasm | - | YALI0E00264g | -
y000177No4: aldehyde dehydrogenase (indole-3-acetaldehyde, NADP) (No4) | 5.2411e-06 prot_Q6C2W9 + pmet_y000177 -> 2 H+ + indole-3-acetate + NADPH | cytoplasm | - | YALI0F04444g | -
arm_y000178: aldehyde dehydrogenase (indole-3-acetaldehyde, NADP) (arm) | H2O + indol-3-ylacetaldehyde + NADP(+) -> pmet_y000178 | mitochondrion | - | YALI0C03025g or YALI0D07942g or YALI0E00264g or YALI0F04444g | -
y000178No1: aldehyde dehydrogenase (indole-3-acetaldehyde, NADP) (No1) | 4.1152e-06 prot_Q6CD79 [cytoplasm] + pmet_y000178 [mitochondrion] -> 2 H+ [mitochondrion] + indole-3-acetate [mitochondrion] + NADPH [mitochondrion] | several | - | YALI0C03025g | -
y000178No2: aldehyde dehydrogenase (indole-3-acetaldehyde, NADP) (No2) | 5.2411e-06 prot_Q6C9V7 [cytoplasm] + pmet_y000178 [mitochondrion] -> 2 H+ [mitochondrion] + indole-3-acetate [mitochondrion] + NADPH [mitochondrion] | several | - | YALI0D07942g | -
y000178No3: aldehyde dehydrogenase (indole-3-acetaldehyde, NADP) (No3) | 4.1152e-06 prot_Q6C7J6 [cytoplasm] + pmet_y000178 [mitochondrion] -> 2 H+ [mitochondrion] + indole-3-acetate [mitochondrion] + NADPH [mitochondrion] | several | - | YALI0E00264g | -
y000178No4: aldehyde dehydrogenase (indole-3-acetaldehyde, NADP) (No4) | 5.2411e-06 prot_Q6C2W9 [cytoplasm] + pmet_y000178 [mitochondrion] -> 2 H+ [mitochondrion] + indole-3-acetate [mitochondrion] + NADPH [mitochondrion] | several | - | YALI0F04444g | -
arm_y000185: aldehyde dehydrogenase (phenylacetaldehyde, NAD) (arm) | H2O + NAD + phenylacetaldehyde -> pmet_y000185 | cytoplasm | - | YALI0C03025g or YALI0D07942g or YALI0E00264g or YALI0F04444g | -
y000185No1: aldehyde dehydrogenase (phenylacetaldehyde, NAD) (No1) | 5.5556e-06 prot_Q6CD79 + pmet_y000185 -> 2 H+ + NADH + phenylacetic acid | cytoplasm | - | YALI0C03025g | -
y000185No2: aldehyde dehydrogenase (phenylacetaldehyde, NAD) (No2) | 5.2411e-06 prot_Q6C9V7 + pmet_y000185 -> 2 H+ + NADH + phenylacetic acid | cytoplasm | - | YALI0D07942g | -
y000185No3: aldehyde dehydrogenase (phenylacetaldehyde, NAD) (No3) | 5.5556e-06 prot_Q6C7J6 + pmet_y000185 -> 2 H+ + NADH + phenylacetic acid | cytoplasm | - | YALI0E00264g | -
y000185No4: aldehyde dehydrogenase (phenylacetaldehyde, NAD) (No4) | 5.2411e-06 prot_Q6C2W9 + pmet_y000185 -> 2 H+ + NADH + phenylacetic acid | cytoplasm | - | YALI0F04444g | -
arm_y000201: Aminobutyraldehyde dehydrogenase (arm) | 4-aminobutanal + H2O + NAD -> pmet_y000201 | mitochondrion | - | YALI0C03025g or YALI0D07942g or YALI0E00264g or YALI0F04444g | -
y000201No1: Aminobutyraldehyde dehydrogenase (No1) | 4.1152e-06 prot_Q6CD79 [cytoplasm] + pmet_y000201 [mitochondrion] -> gamma-aminobutyrate [mitochondrion] + 2 H+ [mitochondrion] + NADH [mitochondrion] | several | - | YALI0C03025g | -
y000201No2: Aminobutyraldehyde dehydrogenase (No2) | 5.2411e-06 prot_Q6C9V7 [cytoplasm] + pmet_y000201 [mitochondrion] -> gamma-aminobutyrate [mitochondrion] + 2 H+ [mitochondrion] + NADH [mitochondrion] | several | - | YALI0D07942g | -
y000201No3: Aminobutyraldehyde dehydrogenase (No3) | 4.1152e-06 prot_Q6C7J6 [cytoplasm] + pmet_y000201 [mitochondrion] -> gamma-aminobutyrate [mitochondrion] + 2 H+ [mitochondrion] + NADH [mitochondrion] | several | - | YALI0E00264g | -
y000201No4: Aminobutyraldehyde dehydrogenase (No4) | 5.2411e-06 prot_Q6C2W9 [cytoplasm] + pmet_y000201 [mitochondrion] -> gamma-aminobutyrate [mitochondrion] + 2 H+ [mitochondrion] + NADH [mitochondrion] | several | - | YALI0F04444g | -
y000225No1: ATP phosphoribosyltransferase (No1) | ATP + PRPP + 0.00010288 prot_Q99145 -> diphosphate + 5-phosphoribosyl-ATP | cytoplasm | - | YALI0C05170g | -
y000910No1: phosphoribosyl-ATP pyrophosphatase (No1) | H2O + 5-phosphoribosyl-ATP + 7.9365e-06 prot_Q6CGV2 -> diphosphate + H+ + 1-(5-phosphoribosyl)-5'-AMP | cytoplasm | - | YALI0A15950g | -
y000909No1: phosphoribosyl-AMP cyclohydrolase (No1) | H2O + 1-(5-phosphoribosyl)-5'-AMP + 7.9365e-06 prot_Q6CGV2 -> 1-(5-phospho-D-ribosyl)-5-[(5-phospho-D-ribosylamino)methylideneamino]imidazole-4-carboxamide | cytoplasm | - | YALI0A15950g | -
y000007No1: 1-(5-phosphoribosyl)-5-[(5-phosphoribosylamino)methylideneamino)imidazole-4-carboxamide isomerase (No1) | 1-(5-phospho-D-ribosyl)-5-[(5-phospho-D-ribosylamino)methylideneamino]imidazole-4-carboxamide + 8.6806e-06 prot_Q6C2U0 -> 5-[(5-phospho-1-deoxy-D-ribulos-1-ylamino)methylideneamino]-1-(5-phospho-D-ribosyl)imidazole-4-carboxamide | cytoplasm | - | YALI0F05192g | -
y000563No1: Imidazole-glycerol-3-phosphate synthase (No1) | 5-[(5-phospho-1-deoxy-D-ribulos-1-ylamino)methylideneamino]-1-(5-phospho-D-ribosyl)imidazole-4-carboxamide + L-glutamine + 2.0129e-06 prot_Q6CCR8 -> AICAR + D-erythro-1-(imidazol-4-yl)glycerol 3-phosphate + H+ + L-glutamate | cytoplasm | - | YALI0C07128g | -
y000564No1: imidazoleglycerol-phosphate dehydratase (No1) | D-erythro-1-(imidazol-4-yl)glycerol 3-phosphate + 2.7778e-07 prot_Q6C3L0 -> 3-(imidazol-4-yl)-2-oxopropyl dihydrogen phosphate + H2O | cytoplasm | - | YALI0E33957g | -
y000538No1: histidinol-phosphate transaminase (No1) | 3-(imidazol-4-yl)-2-oxopropyl dihydrogen phosphate + L-glutamate + 8.9606e-08 prot_Q6C7F4 -> 2-oxoglutarate + L-histidinol phosphate | cytoplasm | - | YALI0E01254g | -
y000537No1: histidinol-phosphatase (No1) | H2O + L-histidinol phosphate + 1.298e-07 prot_Q6C6Z5 -> phosphate + L-histidinol | cytoplasm | - | YALI0E05049g | -
y000536No1: histidinol dehydrogenase (No1) | H2O + 2 NAD + L-histidinol + 7.9365e-06 prot_Q6CGV2 -> 3 H+ + L-histidine + 2 NADH | cytoplasm | - | YALI0A15950g | -
arm_y002116: acetaldehyde dehydrogenase (arm) | acetaldehyde + H2O + NAD -> pmet_y002116 | cytoplasm | - | YALI0C03025g or YALI0D07942g or YALI0E00264g or YALI0F04444g | -
y002116No1: acetaldehyde dehydrogenase (No1) | 1.41e-05 prot_Q6CD79 + pmet_y002116 -> acetate + H+ + NADH | cytoplasm | - | YALI0C03025g | -
y002116No2: acetaldehyde dehydrogenase (No2) | 7.7375e-06 prot_Q6C9V7 + pmet_y002116 -> acetate + H+ + NADH | cytoplasm | - | YALI0D07942g | -
y002116No3: acetaldehyde dehydrogenase (No3) | 1.41e-05 prot_Q6C7J6 + pmet_y002116 -> acetate + H+ + NADH | cytoplasm | - | YALI0E00264g | -
y002116No4: acetaldehyde dehydrogenase (No4) | 7.7375e-06 prot_Q6C2W9 + pmet_y002116 -> acetate + H+ + NADH | cytoplasm | - | YALI0F04444g | -
y004042No1: raffinose invertase (No1) | raffinose [extracellular] + 8.6806e-06 prot_Q6C2U0 [cytoplasm] -> D-fructose [extracellular] + melibiose [extracellular] | several | - | YALI0F05192g | -

Genes: YALI0F05192g, YALI0C03025g, YALI0D07942g, YALI0E00264g, YALI0F04444g, YALI0C05170g, YALI0A15950g, YALI0E05049g, YALI0E01254g, YALI0C07128g, YALI0E33957g